# Protein translocation > peroxisome > importomer translocation system > receptor monoubiquitination system > membrane anchor component Pex22

Organism: Cardamine hirsuta
Source: MapMan bin assignment (PLAZA 5.0)

Genes assigned to this bin (1):
- CARHR097820

Identifier: 23.4.1.3.3
Parent bin: Protein translocation > peroxisome > importomer translocation system > receptor monoubiquitination system
